long-chain fatty acid activation in Penicillium chrysogenum
Subsystem of Penicillium chrysogenum (RamanLab/Metabolic-Modelling-of-the-ISS-Microbiome), a genome-scale metabolic model of Penicillium chrysogenum. It holds 4 reactions and 5 genes.
The model file names no subsystems; reactions are grouped by the subsystem or pathway that their identifiers have in BiGG, VMH, KEGG or MetaCyc, so a group may be only a fragment of its pathway.

- ATP + Myristic acid + CoA → AMP + Myristoyl-CoA + PPi in the compartment x0. long-chain-fatty-acid--CoA ligase 2 (EC 6.2.1.3), encoded by EN45_052080 and EN45_010910.
- ATP + Arachidic acid + CoA → AMP + Icosanoyl-CoA + PPi in the compartment x0. long-chain-fatty-acid--CoA ligase 2 (EC 6.2.1.3), encoded by EN45_052080 and EN45_010910.
- ATP + Arachidic acid + CoA → AMP + Icosanoyl-CoA + PPi in the cytosol. long-chain-fatty-acid-CoA ligase (EC 6.2.1.3), encoded by EN45_007930 and EN45_072320 and EN45_085160.
- ATP + Myristic acid + CoA → AMP + Myristoyl-CoA + PPi in the cytosol. long-chain-fatty-acid-CoA ligase (EC 6.2.1.3), encoded by EN45_007930 and EN45_072320 and EN45_085160.

Genes: EN45_052080, EN45_010910, EN45_007930, EN45_072320, EN45_085160